# Solute transport > carrier-mediated transport > APC superfamily > NCS-2 family > purine transporter (AZG)

Organism: Erigeron canadensis
Source: MapMan bin assignment (PLAZA 5.0)

Genes assigned to this bin (5):
ECA232G2983 ECA236G3609 ECA238G2754 ECA238G3566 ECA247G3306

Identifier: 24.2.3.3.1
Parent bin: Solute transport > carrier-mediated transport > APC superfamily > NCS-2 family
